IMP biosynthesis via de novo pathway in Dorcoceras hygrometricum

Class: Purine metabolism. Proteins placed by automatic annotation (unreviewed entries).

Sub-pathway: 5-amino-1-(5-phospho-D-ribosyl)imidazole-4-carboxamide from 5-amino-1-(5-phospho-D-ribosyl)imidazole-4-carboxylate
Step 1 of 2: phosphoribosylaminoimidazolesuccinocarboxamide synthase (EC 6.3.2.6). Genes: F511_07893 (A0A2Z7CH06)
  5-amino-1-(5-phospho-D-ribosyl)imidazole-4-carboxylate + L-aspartate + ATP = (2S)-2-[5-amino-1-(5-phospho-beta-D-ribosyl)imidazole-4-carboxamido]succinate + ADP + phosphate + 2 H(+) [RHEA:22628]
Step 2 of 2: adenylosuccinate lyase (EC 4.3.2.2). Genes: F511_34101 (A0A2Z7A8I8), F511_26291 (A0A2Z7DFJ6)
  N(6)-(1,2-dicarboxyethyl)-AMP = fumarate + AMP [RHEA:16853]
  (2S)-2-[5-amino-1-(5-phospho-beta-D-ribosyl)imidazole-4-carboxamido]succinate = 5-amino-1-(5-phospho-beta-D-ribosyl)imidazole-4-carboxamide + fumarate [RHEA:23920]

Sub-pathway: N(1)-(5-phospho-D-ribosyl)glycinamide from 5-phospho-alpha-D-ribose 1-diphosphate
Step 1 of 2: amidophosphoribosyltransferase (EC 2.4.2.14). Genes: F511_16206 (A0A2Z7A1Q5), F511_14822 (A0A2Z7D8P5)
  5-phospho-beta-D-ribosylamine + L-glutamate + diphosphate = 5-phospho-alpha-D-ribose 1-diphosphate + L-glutamine + H2O [RHEA:14905]
Step 2 of 2: phosphoribosylamine--glycine ligase (EC 6.3.4.13). Genes: F511_28043 (A0A2Z7A1J0)
  5-phospho-beta-D-ribosylamine + glycine + ATP = N(1)-(5-phospho-beta-D-ribosyl)glycinamide + ADP + phosphate + H(+) [RHEA:17453]

Sub-pathway: N(2)-formyl-N(1)-(5-phospho-D-ribosyl)glycinamide from N(1)-(5-phospho-D-ribosyl)glycinamide (10-formyl THF route)
Step 1 of 1: phosphoribosylglycinamide formyltransferase 1 (EC 2.1.2.2). Genes: F511_13261 (A0A2Z7AAZ2)
  N(1)-(5-phospho-beta-D-ribosyl)glycinamide + (6R)-10-formyltetrahydrofolate = N(2)-formyl-N(1)-(5-phospho-beta-D-ribosyl)glycinamide + (6S)-5,6,7,8-tetrahydrofolate + H(+) [RHEA:15053]

Not placed at a step:
Other members. Genes: F511_16743 (A0A2Z7B3N5)
